Organism: Novosphingobium silvae. Proteins placed by automatic annotation (unreviewed entries).

Sub-pathway: iminoaspartate from L-aspartate (oxidase route)
Step 1 of 1: L-aspartate oxidase (EC 1.4.3.16). Genes: nadB (GR702_06710, A0A7X4K7M2)
  L-aspartate + O2 = iminosuccinate + H2O2 [RHEA:25876]

Sub-pathway: nicotinate D-ribonucleotide from nicotinate
Step 1 of 1: nicotinate phosphoribosyltransferase (EC 6.3.4.21). Genes: pncB (GR702_16395, A0A7X4GJE4)
  5-phospho-alpha-D-ribose 1-diphosphate + nicotinate + ATP + H2O = nicotinate beta-D-ribonucleotide + ADP + phosphate + diphosphate [RHEA:36163]

Sub-pathway: quinolinate from iminoaspartate
Step 1 of 1: quinolinate synthase (EC 2.5.1.72). Genes: nadA (GR702_13080, A0A7X4GHG6)
  iminosuccinate + dihydroxyacetone phosphate = quinolinate + phosphate + 2 H2O + H(+) [RHEA:25888]

Sub-pathway: nicotinate D-ribonucleotide from quinolinate
Step 1 of 1: nicotinate-nucleotide diphosphorylase (carboxylating) (EC 2.4.2.19). Genes: nadC (GR702_02755, A0A7X4K699)
  nicotinate beta-D-ribonucleotide + CO2 + diphosphate = quinolinate + 5-phospho-alpha-D-ribose 1-diphosphate + 2 H(+) [RHEA:12733]

Sub-pathway: deamido-NAD(+) from nicotinate D-ribonucleotide
Step 1 of 1: nicotinate-nucleotide adenylyltransferase (EC 2.7.7.18). Genes: nadD (GR702_02615, A0A7X4K615)
  nicotinate beta-D-ribonucleotide + ATP + H(+) = deamido-NAD(+) + diphosphate [RHEA:22860]

Sub-pathway: NAD(+) from deamido-NAD(+) (L-Gln route)
Step 1 of 1: NAD(+) synthase (glutamine-hydrolyzing) (EC 6.3.5.1). Genes: GR702_00470 (A0A7X4K5U4), nadE (GR702_20725, A0A7X4K9E5)
  deamido-NAD(+) + L-glutamine + ATP + H2O = L-glutamate + AMP + diphosphate + NAD(+) + H(+) [RHEA:24384]

Pathway: NAD(+) biosynthesis (cofactor biosynthesis) in Novosphingobium silvae.
